Organism: Hordeum vulgare. Proteins placed by automatic annotation (unreviewed entries).

Sub-pathway: L-methionine from S-methyl-5-thio-alpha-D-ribose 1-phosphate
Step 5 of 6: acireductone dioxygenase (Fe(2+)-requiring) (EC 1.13.11.54); acireductone dioxygenase (Ni(2+)-requiring) (EC 1.13.11.53). Genes: IDI1 (Q93XJ5)
  1,2-dihydroxy-5-(methylsulfanyl)pent-1-en-3-one + O2 = 4-methylsulfanyl-2-oxobutanoate + formate + 2 H(+) [RHEA:24504]
  1,2-dihydroxy-5-(methylsulfanyl)pent-1-en-3-one + O2 = 3-(methylsulfanyl)propanoate + CO + formate + 2 H(+) [RHEA:14161]

Pathway: L-methionine biosynthesis via salvage pathway (amino-acid biosynthesis) in Hordeum vulgare.
